phaeogem Ectocarpus subulatus: UDP-N-acetyl-D-galactosamine biosynthesis II
Organism: Ectocarpus subulatus
5 reactions and 36 genes.

- D-glucopyranose + ATP → D-glucopyranose 6-phosphate + ADP + H+ in the cytosol. glucokinase, encoded by (EsuBft32_52) or (EsuBft1656_9) or (EsuBft437_17) or (EsuBft32_53) or (EsuBft32_54).
- α-D-glucose 6-phosphate ⇌ β-D-fructofuranose 6-phosphate in the cytosol. beta-D-Glucose 6-phosphate ketol-isomerase, encoded by (EsuBft967_7) or (EsuBft63_27) or (EsuBft2514_2) or (EsuBft1651_2) or (EsuBft2331_2) or (EsuBft967_8) or (EsuBft967_9) or (EsuBft967_11) or (EsuBft967_10) or (EsuBft691_7).
- N-acetyl-D-glucosamine 6-phosphate ⇌ N-acetyl-α-D-glucosamine 1-phosphate in the cytosol. N-Acetyl-D-glucosamine 1-phosphate 1,6-phosphomutase, encoded by (EsuBft108_29) or (EsuBft689_8) or (EsuBft1906_4) or (EsuBft3936_4) or (EsuBft61_11 and EsuBft3936_2 and EsuBft1307_3) or (EsuBft4416_2) or (EsuBft2103_4) or (EsuBft627_8 and EsuBft689_8) or (EsuBft108_29 and EsuBft108_28 and EsuBft3724_4 and EsuBft61_10 and EsuBft4416_3 and EsuBft3936_3 and EsuBft3936_2 and EsuBft3936_4 and EsuBft61_11 and EsuBft1307_3) or (EsuBft61_10) or (EsuBft627_8) or (EsuBft108_29 and EsuBft108_28 and EsuBft3724_4 and EsuBft61_10 and EsuBft4416_3 and EsuBft3936_3 and EsuBft3936_2 and EsuBft3936_4 and EsuBft627_8 and EsuBft61_11 and EsuBft689_8 and EsuBft1307_3) or (EsuBft3724_4 and EsuBft61_10 and EsuBft4416_3 and EsuBft3936_3 and EsuBft3936_4).
- UTP + N-acetyl-α-D-glucosamine 1-phosphate + H+ → UDP-N-acetyl-α-D-glucosamine + diphosphate in the cytosol. UTP:N-acetyl-alpha-D-glucosamine-1-phosphate uridylyltransferase, encoded by (EsuBft1578_6) or (EsuBft270_10) or (EsuBft150_10) or (EsuBft866_6).
- UDP-N-acetyl-α-D-glucosamine ⇌ UDP-N-acetyl-α-D-galactosamine in the cytosol. UDP-N-acetyl-D-glucosamine 4-epimerase, encoded by (EsuBft4698_2) or (EsuBft1578_7).